Pyrimidine biosynthesis in Sinomicrobium kalidii HD2P242

Genome GCF_021183825.1 (Bacteroidota); 9 of 10 orthologous groups present.

- PyrB, Asparta (COG0540; Hte carbamoyltransferase, catalytic subunit): LS482_RS19400 (WP_233029180.1, 309 aa)
- AllB, Dihydroorotase (COG0044; EC 3.5.2.3): LS482_RS09075 (WP_233031464.1, 443 aa), LS482_RS15620 (WP_233028443.1, 418 aa)
- PyrD, Dihydroorotate dehydrogenase (COG0167; EC 1.3.5.2): LS482_RS03660 (WP_233030399.1, 350 aa)
- PyrE, Orotate phosphoribosyltransferase (COG0461; EC 2.4.2.10): LS482_RS14880 (WP_233028312.1, 217 aa)
- PyrF, Orotidine-5'-phosphate decarboxylase (COG0284; EC 4.1.1.23): LS482_RS16630 (WP_233028639.1, 273 aa)
- Adk, Adenylate kinase (COG0563; EC 2.7.4.3): LS482_RS03470 (WP_233030363.1, 376 aa)
- PyrH, Uridylate kinase (COG0528; EC 2.7.4.22): LS482_RS06700 (WP_233030978.1, 235 aa)
- Ndk, Nucleoside diphosphate kinase (COG0105; EC 2.7.4.6): LS482_RS02390 (WP_233030154.1, 139 aa)
- PyrG, CTP synthase (UTP-ammonia lyase) (COG0504; EC 6.3.4.2): LS482_RS12430 (WP_233027845.1, 544 aa)
Not found in this genome: PyrC (COG0418)
